# Histidine metabolism - Aeromicrobium duanguangcaii
KEGG pathway adb00340
Organism: Aeromicrobium duanguangcaii (Prokaryotes > Bacteria > Actinomycetota > Aeromicrobium)
Genes are placed on KEGG's reference pathway by orthology. The organism may not use every step.
Only part of this genome's gene assignments is listed here.
Class: Metabolism > Amino acid metabolism

Histidine biosynthesis, PRPP => histidine (module M00026, complete in this genome)
1. 5-Phospho-alpha-D-ribose 1-diphosphate <=> 1-(5-Phospho-D-ribosyl)-ATP. 1-(5-Phospho-D-ribosyl)-ATP + Diphosphate <=> ATP + 5-Phospho-alpha-D-ribose 1-diphosphate (R01071, EC 2.4.2.17). Catalysed by ATP phosphoribosyltransferase: hisG (NP095_07390).
2. 1-(5-Phospho-D-ribosyl)-ATP => Phosphoribosyl-AMP. Reaction R04035.
3. Phosphoribosyl-AMP => 5-(5-Phospho-D-ribosylaminoformimino)-1-(5-phosphoribosyl)-imidazole-4-carboxamide. Phosphoribosyl-AMP + H2O <=> 5-(5-Phospho-D-ribosylaminoformimino)-1-(5-phosphoribosyl)-imidazole-4-carboxamide (R04037, EC 3.5.4.19). Catalysed by phosphoribosyl-AMP cyclohydrolase: hisI (NP095_06170).
4. 5-(5-Phospho-D-ribosylaminoformimino)-1-(5-phosphoribosyl)-imidazole-4-carboxamide <=> N-(5'-Phospho-D-1'-ribulosylformimino)-5-amino-1-(5''-phospho-D-ribosyl)-4-imidazolecarboxamide (R04640, EC 5.3.1.16). Catalysed by phosphoribosyl isomerase A: priA (NP095_06140).
5. N-(5'-Phospho-D-1'-ribulosylformimino)-5-amino-1-(5''-phospho-D-ribosyl)-4-imidazolecarboxamide => D-erythro-1-(Imidazol-4-yl)glycerol 3-phosphate. N-(5'-Phospho-D-1'-ribulosylformimino)-5-amino-1-(5''-phospho-D-ribosyl)-4-imidazolecarboxamide + L-Glutamine <=> D-erythro-1-(Imidazol-4-yl)glycerol 3-phosphate + 1-(5'-Phosphoribosyl)-5-amino-4-imidazolecarboxamide + L-Glutamate (R04558, EC 4.3.2.10). Catalysed by imidazole glycerol-phosphate synthase subunit HisF: hisF (NP095_06155); imidazole glycerol-phosphate synthase subunit HisH: hisH (NP095_06130).
6. D-erythro-1-(Imidazol-4-yl)glycerol 3-phosphate => 3-(Imidazol-4-yl)-2-oxopropyl phosphate. D-erythro-1-(Imidazol-4-yl)glycerol 3-phosphate <=> 3-(Imidazol-4-yl)-2-oxopropyl phosphate + H2O (R03457, EC 4.2.1.19). Catalysed by imidazoleglycerol-phosphate dehydratase: hisB (NP095_06125).
7. 3-(Imidazol-4-yl)-2-oxopropyl phosphate <=> L-Histidinol phosphate. L-Histidinol phosphate + 2-Oxoglutarate <=> 3-(Imidazol-4-yl)-2-oxopropyl phosphate + L-Glutamate (R03243, EC 2.6.1.9). Catalysed by histidinol-phosphate aminotransferase: NP095_06120, NP095_14215.
8. L-Histidinol phosphate => L-Histidinol. L-Histidinol phosphate + H2O <=> L-Histidinol + Orthophosphate (R03013, EC 3.1.3.15). Catalysed by histidinol-phosphatase: hisN (NP095_10910).
9. L-Histidinol => L-Histidinal. L-Histidinol + NAD+ <=> L-Histidinal + NADH + H+ (R03012, EC 1.1.1.23). Catalysed by histidinol dehydrogenase: hisD (NP095_06115).
10. L-Histidinal => L-Histidine. L-Histidinal + H2O + NAD+ <=> L-Histidine + NADH + H+ (R01163, EC 1.1.1.23). Catalysed by histidinol dehydrogenase: hisD.

Further reactions
* Imidazole-4-acetaldehyde => Imidazole-4-acetate. Imidazole-4-acetaldehyde + NAD+ + H2O <=> Imidazole-4-acetate + NADH + H+ (R04065, EC 1.2.1.3). Catalysed by aldehyde dehydrogenase (NAD+): NP095_12620.

Modules complete in this genome
* Histidine biosynthesis, PRPP => histidine (M00026)
